Monoterpene biosynthesis

Organism: Sorghum bicolor
Source: Plant Reactome R-SBI-1119274; GO: monoterpene biosynthetic process (GO:0043693)

Inferred computationally, by protein orthology, from the curated rice pathway; names of forms and residue numbers follow that pathway's proteins.

Part of: Secondary metabolism

Steps:

Reaction 1: (-)-(4S)-limonene synthase (plastid)
Inputs: GPP
Outputs: (-)-limonene + PPi
Location: plastid stroma
Enzyme or catalyst: (4S)-limonene synthase, (4S)-limonene synthase activity (EC 4.2.3.16)
Where:
  GPP = geranyl diphosphate
  (-)-limonene = (4S)-limonene
  (4S)-limonene synthase = any of LOC8072350, LOC8058221

Participating genes (2): LOC8058221, LOC8072350